A KEGG organism pathway
Organism: Sphingobium fuliginis KK22 (Prokaryotes > Bacteria > Alphaproteobacteria > Sphingobium)
Genes are placed on KEGG's reference pathway by orthology. The organism may not use every step.

## Reactions
di-trans,poly-cis-Undecaprenyl diphosphate => di-trans,poly-cis-Undecaprenyl phosphate. di-trans,poly-cis-Undecaprenyl diphosphate + H2O <=> di-trans,poly-cis-Undecaprenyl phosphate + Orthophosphate (R05627, EC 3.6.1.27). Catalysed by undecaprenyl-diphosphatase: H5V43_12560.
N-Acetyl-alpha-D-glucosaminyl-diphospho-ditrans,octacis-undecaprenol + UDP-N-acetyl-D-mannosamine => N-Acetyl-beta-D-mannosaminyl-(1->4)-N-acetyl-alpha-D-glucosaminyl-diphospho-ditrans,octacis-undecaprenol. UDP-N-acetyl-D-mannosamine + N-Acetyl-alpha-D-glucosaminyl-diphospho-ditrans,octacis-undecaprenol <=> N-Acetyl-beta-D-mannosaminyl-(1->4)-N-acetyl-alpha-D-glucosaminyl-diphospho-ditrans,octacis-undecaprenol + UDP (R06129, EC 2.4.1.187). Catalysed by N-acetylglucosaminyldiphosphoundecaprenol N-acetyl-beta-D-mannosaminyltransferase: H5V43_06395.

Name of this pathway: Teichoic acid biosynthesis - Sphingobium fuliginis KK22
KEGG pathway sbar00552
Class: Metabolism > Glycan biosynthesis and metabolism

Teichoic acids (TAs) are a class of cell surface glycopolymers found in the cell wall of Gram-positive bacteria. They are anionic polymers consisting of glycerol phosphate (GroP) or ribitol phosphate (RboP) repeat units linked by phosphodiester bonds. There are two types of teichoic acids: wall teichoic acid (WTA), which is attached to peptidoglycan by a disaccharide linkage unit, and lipoteichoic acid (LTA), which is attached to the plasma membrane by the Glc-DAG anchor. The repat units of both WTA and LTA may further be modified by glycosyl residues and/or D-alanine esters, generating structural variations.
